Pyrimidine salvage in Persephonella marina EX-H1

Genome GCF_000021565.1 (Aquificota); 4 of 11 orthologous groups present.

- SsnA, Cytosine deaminase (COG0402; EC 3.5.4.1): PERMA_RS08605 (WP_012676635.1, 435 aa)
  cytosine + H2O + H(+) = uracil + NH4(+)
- Upp, Uracil phosphoribosyltransferase (COG0035; EC 2.4.2.9): PERMA_RS06790 (WP_012676584.1, 208 aa)
  UMP + diphosphate = 5-phospho-alpha-D-ribose 1-diphosphate + uracil
- NrdB, Ribonucleotide reductase beta subunit (COG0208; EC 1.17.4.1): PERMA_RS02750 (WP_012676212.1, 329 aa)
  a 2'-deoxyribonucleoside 5'-diphosphate + [thioredoxin]-disulfide + H2O = a ribonucleoside 5'-diphosphate + [thioredoxin]-dithiol
- NrdA, Ribonucleotide reductase alpha subunit (COG0209; EC 1.17.4.1): PERMA_RS02755 (WP_012676370.1, 804 aa), PERMA_RS04275 (WP_012676631.1, 847 aa)
  a 2'-deoxyribonucleoside 5'-diphosphate + [thioredoxin]-disulfide + H2O = a ribonucleoside 5'-diphosphate + [thioredoxin]-dithiol
Not found in this genome: Cdd (COG0295), PyrR (COG2065), Udk (COG0572), DeoA (COG0213), Tdk (COG1435), Udp (COG2820), URH1 (COG1957)
